C4 photosynthetic carbon assimilation cycle, NADP-ME type

Organism: Zea mays Ms71
Source: MaizeGDB_E2P2_Ms71 E2P2 pathway table (computationally predicted pathway/genome database)
The source copy stores no step order; order and directions below are inferred from shared metabolites.

Identifier: PWY-241
Synonyms: PCA cycle; C4 photosynthesis
Pathway class: Photosynthesis
Expected taxonomic range: Embryophyta
Evidence in the reference record: computational

Summary (from the reference record of this pathway):
RUBISCO (ribulose bisphosphate carboxylase/oxygenase) has both carboxylase (photosynthetic CO2 fixation) and oxygenase (photorespiration) activity. The carboxylase activity requires high CO2/O2 ratio to fix CO2, whereas the oxygenase activity acts at a decreased CO2/O2 ratio. At the time of RUBISCO's first evolution, atmospheric CO2 concentration was very high and favored carboxylase activity. However, later in evolution, atmospheric O2 began to rise and RUBISCO oxygenase activity increased while carboxylase activity decreased. At current CO2 levels, photorespiration can reduce photosynthesis by more than 40%. C4 plants have evolved to response to lowered CO2 level. The C4 photosynthetic carbon assimilation cycle transports CO2 from mesophyll cells to bundle sheath cells via C4 acids and generates a much higher concentration of CO2 in the bundle sheath cells. The result is a suppression of photorespiration and the maximization of photosynthesis. There are three variations of the C4 photosynthetic carbon assimilation cycle. Here the presented one is the so-called NADP-ME (NADP-malic enzyme) variant, found in major C4 crops such as maize, sorghum, and sugar cane.

Reactions in order:
1. pyruvate + phosphate + ATP <=> H+ + phosphoenolpyruvate + AMP + diphosphate (EC 2.7.9.1; PYRUVATEORTHOPHOSPHATE-DIKINASE-RXN)
   enzyme: pyruvate, phosphate dikinase, encoded by Zm00035ab298950, Zm00035ab298960, Zm00035ab363200
   follows step 4
2. phosphoenolpyruvate + hydrogen carbonate => phosphate + oxaloacetate (EC 4.1.1.31; PEPCARBOX-RXN)
   enzyme: phosphoenolpyruvate carboxylase, encoded by Zm00035ab047320, Zm00035ab095410, Zm00035ab104530, Zm00035ab130150, Zm00035ab166880, Zm00035ab211260, Zm00035ab246920, Zm00035ab322050, Zm00035ab384520, Zm00035ab397860, Zm00035ab445630
3. H+ + NADPH + oxaloacetate <=> (S)-malate + NADP+ (EC 1.1.1.82; MALATE-DEHYDROGENASE-NADP+-RXN)
   enzyme: malate dehydrogenase (NADP(+)), encoded by Zm00035ab040200
4. (S)-malate + NADP+ => pyruvate + CO2 + NADPH (EC 1.1.1.40; MALIC-NADP-RXN)
   enzyme: malate dehydrogenase (oxaloacetate-decarboxylating) (NADP(+)), encoded by Zm00035ab000590, Zm00035ab011150, Zm00035ab040200, Zm00035ab060790, Zm00035ab092260, Zm00035ab124780, Zm00035ab125920, Zm00035ab141650, Zm00035ab141660, Zm00035ab153820, Zm00035ab159540, Zm00035ab273280, Zm00035ab294550, Zm00035ab296920, Zm00035ab296930, Zm00035ab363360, Zm00035ab384990, Zm00035ab416420, Zm00035ab446770
5. hydrogen carbonate + H+ <=> CO2 + H2O (EC 4.2.1.1; RXN0-5224)
   enzyme: carbonic anhydrase, encoded by Zm00035ab039170, Zm00035ab039180, Zm00035ab086170, Zm00035ab095340, Zm00035ab102700, Zm00035ab103420, Zm00035ab163880, Zm00035ab163900, Zm00035ab181740, Zm00035ab203590, Zm00035ab328130, Zm00035ab402960

Genes (45): Zm00035ab298950, Zm00035ab298960, Zm00035ab363200, Zm00035ab047320, Zm00035ab095410, Zm00035ab104530, Zm00035ab130150, Zm00035ab166880, Zm00035ab211260, Zm00035ab246920, Zm00035ab322050, Zm00035ab384520, Zm00035ab397860, Zm00035ab445630, Zm00035ab040200, Zm00035ab000590, Zm00035ab011150, Zm00035ab060790, Zm00035ab092260, Zm00035ab124780, Zm00035ab125920, Zm00035ab141650, Zm00035ab141660, Zm00035ab153820, Zm00035ab159540, Zm00035ab273280, Zm00035ab294550, Zm00035ab296920, Zm00035ab296930, Zm00035ab363360, Zm00035ab384990, Zm00035ab416420, Zm00035ab446770, Zm00035ab039170, Zm00035ab039180, Zm00035ab086170, Zm00035ab095340, Zm00035ab102700, Zm00035ab103420, Zm00035ab163880, Zm00035ab163900, Zm00035ab181740, Zm00035ab203590, Zm00035ab328130, Zm00035ab402960
